Organism: Halomonas korlensis. Proteins placed by automatic annotation (unreviewed entries).

Sub-pathway: D-glycero-alpha-D-manno-heptose 7-phosphate and D-glycero-beta-D-manno-heptose 7-phosphate from sedoheptulose 7-phosphate
Step 1 of 1: D-sedoheptulose-7-phosphate isomerase (EC 5.3.1.28). Genes: gmhA (SAMN04487955_11347, A0A1I7JXX7)
  2 D-sedoheptulose 7-phosphate = D-glycero-alpha-D-manno-heptose 7-phosphate + D-glycero-beta-D-manno-heptose 7-phosphate [RHEA:27489]

Pathway: D-glycero-D-manno-heptose 7-phosphate biosynthesis (carbohydrate biosynthesis) in Halomonas korlensis.
